Prephenate biosynthesis in Lachnellula subtilissima

Class: Metabolic intermediate biosynthesis. Proteins placed by automatic annotation (unreviewed entries).

Sub-pathway: prephenate from chorismate
Step 1 of 1: chorismate mutase (EC 5.4.99.5). Genes: ARO7 (LSUB1_G007940, A0A8H8RBA4)
  chorismate = prephenate [RHEA:13897]
